# Predicted complex CAMKK1-DNAJC2-SCRN1-TNIP2
Organism: Homo sapiens
Complex Portal accession: CPX-26087

Components:
SCRN1 (Secernin-1, UniProt Q12765)
CAMKK1 (Calcium/calmodulin-dependent protein kinase kinase 1, UniProt Q8N5S9)
TNIP2 (TNFAIP3-interacting protein 2, UniProt Q8NFZ5)
DNAJC2 (DnaJ homolog subfamily C member 2, UniProt Q99543)

Evidence: machine learning method evidence used in automatic assertion (ECO:0008004)